# Dexi
Organism: Mus musculus (translated from human by orthology)
Identifier: Q9WUQ7
Protein name: Dexamethasone-induced protein

Regulation collected from pathway and interaction resources:
- Foxp3 (Forkhead box protein P3) regulates transcription of Dexi [HTRIdb; PMID 20554955]
- Binding partners, no direction known: Golm1 [HPRD, SPIKE; PMID 16169070]; Tbcd [HPRD, SPIKE; PMID 16169070]